MapMan bin: Secondary metabolism > phenolics > p-coumaroyl-CoA biosynthesis > phenylalanine ammonia lyase activity
Species: Oropetium thomaeum
Database: MapMan bin assignment (PLAZA 5.0)
Identifier: 9.2.1.1
Parent bin: Secondary metabolism > phenolics > p-coumaroyl-CoA biosynthesis
Child terms with annotated genes: Secondary metabolism > phenolics > p-coumaroyl-CoA biosynthesis > phenylalanine ammonia lyase activity > phenylalanine ammonia lyase (PAL) (7); Secondary metabolism > phenolics > p-coumaroyl-CoA biosynthesis > phenylalanine ammonia lyase activity > substrate adaptor of regulatory SCF ubiquitin ligase (KFB-PAL) (3); Secondary metabolism > phenolics > p-coumaroyl-CoA biosynthesis > phenylalanine ammonia lyase activity > substrate adaptor of regulatory SCF ubiquitin ligase (SAGL1) (1)

Secondary metabolism > phenolics > p-coumaroyl-CoA biosynthesis > phenylalanine ammonia lyase activity > phenylalanine ammonia lyase (PAL) (7):
Ot_Chr1_gn31588, Ot_Chr6_gn36904, Ot_Chr4_gn34883, Ot_Chr1_gn31998, Ot_Chr6_gn36905, Ot_Chr1_gn31997, Ot_Chr1_gn31587

Secondary metabolism > phenolics > p-coumaroyl-CoA biosynthesis > phenylalanine ammonia lyase activity > substrate adaptor of regulatory SCF ubiquitin ligase (KFB-PAL) (3):
Ot_Chr1_g02487, Ot_Chr1_g18872, Ot_Chr2_g17541

Secondary metabolism > phenolics > p-coumaroyl-CoA biosynthesis > phenylalanine ammonia lyase activity > substrate adaptor of regulatory SCF ubiquitin ligase (SAGL1) (1):
Ot_Chr1_g18538
